Organism: Allium sativum
Source: MapMan bin assignment (PLAZA 5.0)

Genes assigned to this bin (3):
- Asa3G03059
- Asa4G04886
- Asa1G03019

MapMan bin: RNA processing > RNA 5'-end capping > mRNA capping enzyme
Identifier: 16.1.1
Parent bin: RNA processing > RNA 5'-end capping
